Subunit: OTUD4
Organism: Homo sapiens

Predicted complexes listed under this subunit:
OTUD4, WBP2NL [hu.MAP]
OTUD4, MYCBP [hu.MAP3]
HTRA4, OTUD4 [hu.MAP2, hu.MAP3]
OTUD4, WDR93, MYCBP, SPEF2 [hu.MAP3]
HTRA4, OTUD4, TTC28 [hu.MAP2, hu.MAP3]
VTN, GLI4, HTRA4, OTUD4, RETN [hu.MAP2]
VTN, GLI4, OTUD4, TRIOBP, RETN, RAI14 [hu.MAP2]
OTUD4, WDR93, HEXIM2, MYCBP, SPEF2, ALG13 [hu.MAP3]